Organism: Brassica rapa
Source: PlantRegMap
Method: promoter motif matches that lie in conserved elements or pass the FunTFBS conservation filter

Targets with a functional binding site (FunTFBS) (631):
LOC103249150, LOC103827515, LOC103827626, LOC103827676, LOC103827735, LOC103828093, LOC103828437, LOC103828504, LOC103828579, LOC103828733, LOC103828930, LOC103828964, LOC103829119, LOC103829164, LOC103829201, LOC103829556, LOC103829558, LOC103829790, LOC103829828, LOC103829952, LOC103830049, LOC103830210, LOC103830278, LOC103830295, LOC103830343,
LOC103830351, LOC103830370, LOC103830438, LOC103830467, LOC103830579, LOC103830723, LOC103830735, LOC103830844, LOC103831007, LOC103831034, LOC103831043, LOC103831053, LOC103831287, LOC103831316, LOC103831424, LOC103831453, LOC103831542, LOC103831544, LOC103831680, LOC103831682, LOC103831683, LOC103831720, LOC103831860, LOC103831890, LOC103831909,
LOC103831911, LOC103831920, LOC103831925, LOC103831945, LOC103832060, LOC103832066, LOC103832092, LOC103832115, LOC103832189, LOC103832258, LOC103832540, LOC103832837, LOC103832887, LOC103832949, LOC103832954, LOC103833244, LOC103833399, LOC103833503, LOC103833578, LOC103833699, LOC103834101, LOC103834111, LOC103834112, LOC103834141, LOC103834206,
LOC103834207, LOC103834312, LOC103834366, LOC103834396, LOC103834441, LOC103834465, LOC103834476, LOC103834778, LOC103834876, LOC103834884, LOC103834966, LOC103835018, LOC103835112, LOC103835201, LOC103835203, LOC103835280, LOC103835316, LOC103835484, LOC103835547, LOC103835558, LOC103835588, LOC103835610, LOC103835633, LOC103835742, LOC103835821,
LOC103835904, LOC103835933, LOC103835935, LOC103835965, LOC103836086, LOC103836441, LOC103836455, LOC103836464, LOC103836489, LOC103836491, LOC103836550, LOC103836669, LOC103836707, LOC103836844, LOC103836872, LOC103836938, LOC103837110, LOC103837187, LOC103837239, LOC103837310, LOC103837536, LOC103837550, LOC103837571, LOC103837717, LOC103837738,
LOC103837741, LOC103837787, LOC103837897, LOC103837961, LOC103837997, LOC103838116, LOC103838203, LOC103838204, LOC103838238, LOC103838240, LOC103838305, LOC103838726, LOC103838959, LOC103839030, LOC103839075, LOC103839096, LOC103839105, LOC103839234, LOC103839260, LOC103839366, LOC103839367, LOC103839456, LOC103839501, LOC103839511, LOC103839825,
LOC103840175, LOC103840176, LOC103840178, LOC103840185, LOC103840646, LOC103840811, LOC103840891, LOC103840966, LOC103840970, LOC103840994, LOC103841163, LOC103841283, LOC103841284, LOC103841308, LOC103841367, LOC103841412, LOC103841554, LOC103841647, LOC103841661, LOC103841707, LOC103841727, LOC103841818, LOC103841986, LOC103842040, LOC103842045,
LOC103842207, LOC103842244, LOC103842277, LOC103842306, LOC103842414, LOC103842429, LOC103842441, LOC103842559, LOC103842689, LOC103842690, LOC103842698, LOC103842730, LOC103842785, LOC103842879, LOC103842984, LOC103843008, LOC103843027, LOC103843028, LOC103843274, LOC103843275, LOC103843387, LOC103843497, LOC103843505, LOC103843515, LOC103843518,
LOC103843588, LOC103843633, LOC103843670, LOC103843700, LOC103843738, LOC103843815, LOC103843816, LOC103843958, LOC103843973, LOC103844062, LOC103844063, LOC103844149, LOC103844196, LOC103844198, LOC103844234, LOC103844331, LOC103844351, LOC103844353, LOC103844370, LOC103844377, LOC103844603, LOC103844868, LOC103845001, LOC103845047, LOC103845049,
LOC103845099, LOC103845100, LOC103845144, LOC103845185, LOC103845247, LOC103845248, LOC103845271, LOC103845327, LOC103845414, LOC103845524, LOC103845546, LOC103845554, LOC103845623, LOC103845631, LOC103845657, LOC103845710, LOC103845712, LOC103845807, LOC103845891, LOC103846034, LOC103846352, LOC103846430, LOC103846535, LOC103846786, LOC103846844,
LOC103846873, LOC103846909, LOC103847087, LOC103847168, LOC103847205, LOC103847419, LOC103847452, LOC103847508, LOC103847515, LOC103847555, LOC103847659, LOC103847662, LOC103847813, LOC103847914, LOC103847962, LOC103847980, LOC103848033, LOC103848487, LOC103848569, LOC103848777, LOC103848914, LOC103848933, LOC103849000, LOC103849197, LOC103849206,
LOC103849243, LOC103849253, LOC103849290, LOC103849359, LOC103849537, LOC103849759, LOC103849775, LOC103849859, LOC103849863, LOC103850285, LOC103850429, LOC103850545, LOC103850620, LOC103850792, LOC103850857, LOC103850862, LOC103851136, LOC103851194, LOC103851196, LOC103851228, LOC103851268, LOC103851269, LOC103851388, LOC103851414, LOC103851434,
LOC103851468, LOC103851595, LOC103851631, LOC103851636, LOC103851721, LOC103851724, LOC103851782, LOC103852014, LOC103852164, LOC103852375, LOC103852672, LOC103852725, LOC103852743, LOC103853018, LOC103853068, LOC103853226, LOC103853345, LOC103853367, LOC103853382, LOC103853457, LOC103853641, LOC103853829, LOC103853831, LOC103853864, LOC103853946,
LOC103853997, LOC103854114, LOC103854266, LOC103854307, LOC103854308, LOC103854317, LOC103854318, LOC103854427, LOC103854459, LOC103854463, LOC103854464, LOC103854473, LOC103854496, LOC103854511, LOC103854583, LOC103854624, LOC103854982, LOC103855051, LOC103855059, LOC103855068, LOC103855112, LOC103855131, LOC103855217, LOC103855255, LOC103855290,
LOC103855296, LOC103855308, LOC103855455, LOC103855458, LOC103855512, LOC103855570, LOC103855574, LOC103855636, LOC103855651, LOC103855686, LOC103855789, LOC103855877, LOC103855900, LOC103855911, LOC103855929, LOC103855991, LOC103856120, LOC103856126, LOC103856405, LOC103856434, LOC103856438, LOC103856461, LOC103856511, LOC103856689, LOC103856694,
LOC103856750, LOC103856801, LOC103856826, LOC103856952, LOC103857079, LOC103857128, LOC103857146, LOC103857198, LOC103857200, LOC103857201, LOC103857242, LOC103857489, LOC103857520, LOC103857606, LOC103857739, LOC103857775, LOC103857802, LOC103858048, LOC103858052, LOC103858235, LOC103858294, LOC103858405, LOC103858415, LOC103858470, LOC103858621,
LOC103858680, LOC103858739, LOC103858836, LOC103858975, LOC103859040, LOC103859086, LOC103859167, LOC103859262, LOC103859268, LOC103859299, LOC103859315, LOC103859319, LOC103859358, LOC103859404, LOC103859410, LOC103859411, LOC103859414, LOC103859570, LOC103859759, LOC103859761, LOC103859765, LOC103859787, LOC103859886, LOC103859887, LOC103860084,
LOC103860166, LOC103860170, LOC103860458, LOC103860480, LOC103860557, LOC103860558, LOC103860646, LOC103860660, LOC103860691, LOC103860749, LOC103860803, LOC103860812, LOC103860955, LOC103860978, LOC103861085, LOC103861112, LOC103861118, LOC103861382, LOC103861416, LOC103861518, LOC103861536, LOC103861568, LOC103861569, LOC103861619, LOC103861699,
LOC103861799, LOC103862368, LOC103862420, LOC103862582, LOC103862788, LOC103862928, LOC103862963, LOC103862969, LOC103862997, LOC103863044, LOC103863277, LOC103863311, LOC103863315, LOC103863485, LOC103863504, LOC103863808, LOC103863997, LOC103864139, LOC103864310, LOC103864337, LOC103864425, LOC103864677, LOC103864688, LOC103864899, LOC103865165,
LOC103865199, LOC103865652, LOC103865677, LOC103865747, LOC103865863, LOC103865936, LOC103866049, LOC103866117, LOC103866118, LOC103866124, LOC103866152, LOC103866383, LOC103866501, LOC103866532, LOC103866672, LOC103866682, LOC103866697, LOC103866700, LOC103866768, LOC103866857, LOC103866950, LOC103866990, LOC103867115, LOC103867130, LOC103867175,
LOC103867212, LOC103867691, LOC103867715, LOC103867792, LOC103868135, LOC103868259, LOC103868496, LOC103868617, LOC103868710, LOC103868719, LOC103868731, LOC103868746, LOC103868865, LOC103868920, LOC103868925, LOC103868926, LOC103868969, LOC103869042, LOC103869216, LOC103869265, LOC103869449, LOC103869489, LOC103869530, LOC103869664, LOC103869696,
LOC103869709, LOC103869718, LOC103869740, LOC103869796, LOC103869882, LOC103870088, LOC103870116, LOC103870184, LOC103870264, LOC103870284, LOC103870307, LOC103870345, LOC103870348, LOC103870425, LOC103870442, LOC103870443, LOC103870457, LOC103870491, LOC103870525, LOC103870528, LOC103870596, LOC103870619, LOC103870624, LOC103870633, LOC103870658,
LOC103870682, LOC103870739, LOC103870802, LOC103870893, LOC103870894, LOC103870895, LOC103870942, LOC103871000, LOC103871011, LOC103871053, LOC103871097, LOC103871139, LOC103871228, LOC103871349, LOC103871418, LOC103871492, LOC103871554, LOC103871618, LOC103871858, LOC103871868, LOC103871897, LOC103871898, LOC103871921, LOC103871955, LOC103872031,
LOC103872090, LOC103872123, LOC103872124, LOC103872306, LOC103872447, LOC103872468, LOC103872567, LOC103872568, LOC103872577, LOC103872580, LOC103872613, LOC103872617, LOC103872752, LOC103872970, LOC103873088, LOC103873110, LOC103873201, LOC103873221, LOC103873248, LOC103873528, LOC103873642, LOC103873700, LOC103873714, LOC103873833, LOC103873881,
LOC103873923, LOC103873976, LOC103874045, LOC103874132, LOC103874169, LOC103874316, LOC103874327, LOC103874363, LOC103874434, LOC103874470, LOC103874487, LOC103874510, LOC103874699, LOC103874743, LOC103874819, LOC103874901, LOC103874938, LOC103875226, LOC103875342, LOC103875386, LOC103875451, TRNAA-CGC, TRNAA-UGC, TRNAG-GCC, TRNAK-UUU,
TRNAL-CAG, TRNAM-CAU, TRNAN-GUU, TRNAS-CGA, TRNAV-AAC, TRNAW-CCA

Targets with a motif in a conserved element (1492):
LOC103827542, LOC103827555, LOC103827597, LOC103827600, LOC103827604, LOC103827606, LOC103827608, LOC103827616, LOC103827627, LOC103827634, LOC103827638, LOC103827656, LOC103827664, LOC103827745, LOC103827747, LOC103827803, LOC103827837, LOC103827885, LOC103827950, LOC103827954, LOC103827991, LOC103828023, LOC103828051, LOC103828096, LOC103828105,
LOC103828137, LOC103828169, LOC103828172, LOC103828201, LOC103828276, LOC103828393, LOC103828407, LOC103828434, LOC103828498, LOC103828507, LOC103828547, LOC103828555, LOC103828556, LOC103828558, LOC103828565, LOC103828577, LOC103828592, LOC103828779, LOC103828829, LOC103828836, LOC103828955, LOC103829022, LOC103829038, LOC103829063, LOC103829081,
LOC103829085, LOC103829116, LOC103829143, LOC103829151, LOC103829195, LOC103829200, LOC103829277, LOC103829334, LOC103829455, LOC103829469, LOC103829524, LOC103829527, LOC103829546, LOC103829574, LOC103829606, LOC103829668, LOC103829810, LOC103829820, LOC103829941, LOC103829942, LOC103829960, LOC103829973, LOC103829976, LOC103829989, LOC103830097,
LOC103830124, LOC103830126, LOC103830141, LOC103830172, LOC103830178, LOC103830254, LOC103830261, LOC103830273, LOC103830281, LOC103830284, LOC103830304, LOC103830329, LOC103830344, LOC103830367, LOC103830395, LOC103830397, LOC103830398, LOC103830444, LOC103830492, LOC103830504, LOC103830543, LOC103830590, LOC103830622, LOC103830628, LOC103830632,
LOC103830654, LOC103830661, LOC103830695, LOC103830728, LOC103830729, LOC103830755, LOC103830759, LOC103830761, LOC103830806, LOC103830817, LOC103830832, LOC103830872, LOC103830895, LOC103830938, LOC103831019, LOC103831049, LOC103831094, LOC103831170, LOC103831288, LOC103831299, LOC103831409, LOC103831469, LOC103831560, LOC103831575, LOC103831595,
LOC103831597, LOC103831647, LOC103831658, LOC103831698, LOC103831699, LOC103831704, LOC103831753, LOC103831756, LOC103831793, LOC103831803, LOC103831863, LOC103831867, LOC103831881, LOC103831899, LOC103831940, LOC103831978, LOC103831979, LOC103832015, LOC103832016, LOC103832043, LOC103832063, LOC103832101, LOC103832165, LOC103832170, LOC103832181,
LOC103832216, LOC103832220, LOC103832310, LOC103832342, LOC103832347, LOC103832350, LOC103832353, LOC103832365, LOC103832366, LOC103832375, LOC103832384, LOC103832397, LOC103832441, LOC103832461, LOC103832463, LOC103832474, LOC103832483, LOC103832521, LOC103832556, LOC103832557, LOC103832596, LOC103832610, LOC103832713, LOC103832766, LOC103832768,
LOC103832772, LOC103832839, LOC103832876, LOC103832884, LOC103832915, LOC103832947, LOC103832970, LOC103833050, LOC103833164, LOC103833166, LOC103833187, LOC103833190, LOC103833400, LOC103833420, LOC103833482, LOC103833528, LOC103833543, LOC103833554, LOC103833701, LOC103833703, LOC103833737, LOC103833739, LOC103833745, LOC103833787, LOC103833810,
LOC103833828, LOC103833834, LOC103833848, LOC103833858, LOC103833891, LOC103833900, LOC103833903, LOC103833979, LOC103834005, LOC103834128, LOC103834156, LOC103834191, LOC103834192, LOC103834209, LOC103834253, LOC103834385, LOC103834389, LOC103834426, LOC103834507, LOC103834517, LOC103834528, LOC103834543, LOC103834625, LOC103834658, LOC103834664,
LOC103834696, LOC103834858, LOC103834935, LOC103834959, LOC103834960, LOC103835029, LOC103835051, LOC103835101, LOC103835147, LOC103835184, LOC103835204, LOC103835208, LOC103835209, LOC103835252, LOC103835288, LOC103835303, LOC103835335, LOC103835398, LOC103835400, LOC103835439, LOC103835470, LOC103835476, LOC103835526, LOC103835566, LOC103835673,
LOC103835693, LOC103835694, LOC103835740, LOC103835800, LOC103835849, LOC103835853, LOC103835863, LOC103835864, LOC103835899, LOC103835901, LOC103835997, LOC103836025, LOC103836044, LOC103836045, LOC103836051, LOC103836060, LOC103836083, LOC103836085, LOC103836159, LOC103836190, LOC103836198, LOC103836205, LOC103836282, LOC103836312, LOC103836432,
LOC103836440, LOC103836512, LOC103836514, LOC103836609, LOC103836630, LOC103836636, LOC103836638, LOC103836697, LOC103836703, LOC103836718, LOC103836719, LOC103836854, LOC103836876, LOC103836892, LOC103836897, LOC103836898, LOC103836907, LOC103836910, LOC103836924, LOC103836944, LOC103837007, LOC103837076, LOC103837129, LOC103837142, LOC103837176,
LOC103837196, LOC103837253, LOC103837367, LOC103837369, LOC103837370, LOC103837405, LOC103837434, LOC103837473, LOC103837476, LOC103837477, LOC103837503, LOC103837509, LOC103837540, LOC103837581, LOC103837601, LOC103837602, LOC103837603, LOC103837606, LOC103837608, LOC103837667, LOC103837669, LOC103837742, LOC103837776, LOC103837843, LOC103837845,
LOC103837852, LOC103837868, LOC103837871, LOC103837879, LOC103837904, LOC103837971, LOC103837974, LOC103838043, LOC103838079, LOC103838095, LOC103838115, LOC103838139, LOC103838140, LOC103838164, LOC103838171, LOC103838223, LOC103838340, LOC103838477, LOC103838652, LOC103838881, LOC103838908, LOC103839043, LOC103839051, LOC103839067, LOC103839107,
LOC103839144, LOC103839174, LOC103839176, LOC103839188, LOC103839189, LOC103839436, LOC103839449, LOC103839533, LOC103839539, LOC103839604, LOC103839644, LOC103839660, LOC103839688, LOC103839746, LOC103839780, LOC103839903, LOC103840010, LOC103840034, LOC103840080, LOC103840105, LOC103840165, LOC103840168, LOC103840347, LOC103840391, LOC103840392,
LOC103840397, LOC103840431, LOC103840453, LOC103840469, LOC103840485, LOC103840487, LOC103840494, LOC103840509, LOC103840670, LOC103840737, LOC103840782, LOC103840828, LOC103840913, LOC103840945, LOC103840996, LOC103841053, LOC103841125, LOC103841134, LOC103841148, LOC103841150, LOC103841159, LOC103841216, LOC103841222, LOC103841232, LOC103841233,
LOC103841359, LOC103841360, LOC103841361, LOC103841366, LOC103841396, LOC103841437, LOC103841454, LOC103841482, LOC103841507, LOC103841511, LOC103841528, LOC103841529, LOC103841579, LOC103841587, LOC103841637, LOC103841689, LOC103841694, LOC103841699, LOC103841705, LOC103841706, LOC103841740, LOC103841749, LOC103841764, LOC103841808, LOC103841843,
LOC103841851, LOC103841897, LOC103841911, LOC103841927, LOC103841977, LOC103842082, LOC103842092, LOC103842098, LOC103842112, LOC103842117, LOC103842175, LOC103842177, LOC103842178, LOC103842183, LOC103842248, LOC103842254, LOC103842255, LOC103842303, LOC103842317, LOC103842348, LOC103842355, LOC103842358, LOC103842361, LOC103842445, LOC103842498,
LOC103842499, LOC103842508, LOC103842541, LOC103842550, LOC103842571, LOC103842575, LOC103842584, LOC103842629, LOC103842632, LOC103842696, LOC103842716, LOC103842846, LOC103842850, LOC103842854, LOC103842855, LOC103842873, LOC103842904, LOC103842997, LOC103843051, LOC103843217, LOC103843266, LOC103843356, LOC103843375, LOC103843376, LOC103843418,
LOC103843434, LOC103843464, LOC103843500, LOC103843547, LOC103843566, LOC103843591, LOC103843593, LOC103843649, LOC103843671, LOC103843672, LOC103843674, LOC103843692, LOC103843753, LOC103843771, LOC103843775, LOC103843818, LOC103843827, LOC103843828, LOC103844015, LOC103844019, LOC103844064, LOC103844067, LOC103844070, LOC103844080, LOC103844091,
LOC103844092, LOC103844113, LOC103844178, LOC103844233, LOC103844239, LOC103844258, LOC103844259, LOC103844287, LOC103844320, LOC103844332, LOC103844368, LOC103844384, LOC103844391, LOC103844400, LOC103844401, LOC103844465, LOC103844556, LOC103844558, LOC103844582, LOC103844636, LOC103844699, LOC103844776, LOC103844789, LOC103844845, LOC103844847,
LOC103844997, LOC103845003, LOC103845035, LOC103845084, LOC103845095, LOC103845117, LOC103845181, LOC103845218, LOC103845221, LOC103845235, LOC103845250, LOC103845252, LOC103845253, LOC103845260, LOC103845307, LOC103845415, LOC103845416, LOC103845449, LOC103845618, LOC103845700, LOC103845706, LOC103845721, LOC103845727, LOC103845766, LOC103845822,
LOC103845826, LOC103845888, LOC103845930, LOC103845980, LOC103846080, LOC103846098, LOC103846190, LOC103846208, LOC103846211, LOC103846258, LOC103846285, LOC103846289, LOC103846293, LOC103846300, LOC103846305, LOC103846309, LOC103846334, LOC103846360, LOC103846364, LOC103846374, LOC103846389, LOC103846400, LOC103846403, LOC103846443, LOC103846468,
LOC103846476, LOC103846498, LOC103846499, LOC103846500, LOC103846514, LOC103846520, LOC103846579, LOC103846584, LOC103846587, LOC103846641, LOC103846643, LOC103846694, LOC103846704, LOC103846734, LOC103846735, LOC103846753, LOC103846757, LOC103846822, LOC103846898, LOC103846902, LOC103846906, LOC103846943, LOC103846948, LOC103846968, LOC103846975,
LOC103846991, LOC103847001, LOC103847043, LOC103847073, LOC103847083, LOC103847088, LOC103847090, LOC103847119, LOC103847121, LOC103847123, LOC103847133, LOC103847139, LOC103847151, LOC103847158, LOC103847159, LOC103847181, LOC103847184, LOC103847190, LOC103847201, LOC103847227, LOC103847233, LOC103847234, LOC103847250, LOC103847264, LOC103847288,
LOC103847307, LOC103847338, LOC103847360, LOC103847362, LOC103847368, LOC103847414, LOC103847417, LOC103847420, LOC103847462, LOC103847483, LOC103847521, LOC103847524, LOC103847541, LOC103847552, LOC103847558, LOC103847575, LOC103847576, LOC103847595, LOC103847598, LOC103847670, LOC103847690, LOC103847721, LOC103847723, LOC103847841, LOC103847942,
LOC103847968, LOC103848014, LOC103848055, LOC103848069, LOC103848096, LOC103848511, LOC103848765, LOC103848811, LOC103848816, LOC103848827, LOC103848861, LOC103848884, LOC103848908, LOC103849071, LOC103849153, LOC103849211, LOC103849598, LOC103849612, LOC103849661, LOC103849665, LOC103849710, LOC103849753, LOC103849773, LOC103849864, LOC103849909,
LOC103850040, LOC103850045, LOC103850054, LOC103850074, LOC103850079, LOC103850112, LOC103850180, LOC103850233, LOC103850236, LOC103850293, LOC103850318, LOC103850334, LOC103850348, LOC103850359, LOC103850396, LOC103850402, LOC103850415, LOC103850471, LOC103850513, LOC103850517, LOC103850584, LOC103850602, LOC103850676, LOC103850679, LOC103850681,
LOC103850699, LOC103850708, LOC103850744, LOC103850769, LOC103850780, LOC103850804, LOC103850836, LOC103850873, LOC103850920, LOC103850953, LOC103850961, LOC103850983, LOC103851009, LOC103851028, LOC103851069, LOC103851096, LOC103851114, LOC103851121, LOC103851184, LOC103851210, LOC103851301, LOC103851314, LOC103851318, LOC103851319, LOC103851332,
LOC103851333, LOC103851385, LOC103851431, LOC103851432, LOC103851458, LOC103851482, LOC103851524, LOC103851526, LOC103851552, LOC103851606, LOC103851746, LOC103851788, LOC103851798, LOC103851799, LOC103851867, LOC103851903, LOC103851924, LOC103851973, LOC103851996, LOC103852010, LOC103852053, LOC103852060, LOC103852153, LOC103852176, LOC103852260,
LOC103852427, LOC103852481, LOC103852551, LOC103852638, LOC103852714, LOC103852724, LOC103852749, LOC103852792, LOC103852845, LOC103852869, LOC103852944, LOC103852945, LOC103852968, LOC103853027, LOC103853083, LOC103853097, LOC103853240, LOC103853265, LOC103853266, LOC103853276, LOC103853303, LOC103853336, LOC103853422, LOC103853469, LOC103853496,
LOC103853527, LOC103853534, LOC103853573, LOC103853592, LOC103853700, LOC103853752, LOC103853789, LOC103853790, LOC103853830, LOC103853859, LOC103853903, LOC103854005, LOC103854053, LOC103854137, LOC103854138, LOC103854186, LOC103854213, LOC103854303, LOC103854311, LOC103854344, LOC103854347, LOC103854349, LOC103854362, LOC103854436, LOC103854449,
LOC103854469, LOC103854470, LOC103854554, LOC103854560, LOC103854575, LOC103854645, LOC103854684, LOC103854779, LOC103854862, LOC103854863, LOC103854978, LOC103854992, LOC103855039, LOC103855058, LOC103855085, LOC103855135, LOC103855136, LOC103855152, LOC103855172, LOC103855195, LOC103855214, LOC103855215, LOC103855220, LOC103855236, LOC103855258,
LOC103855275, LOC103855327, LOC103855344, LOC103855358, LOC103855380, LOC103855408, LOC103855416, LOC103855425, LOC103855445, LOC103855448, LOC103855502, LOC103855562, LOC103855595, LOC103855642, LOC103855654, LOC103855730, LOC103855759, LOC103855763, LOC103855785, LOC103855811, LOC103855817, LOC103855818, LOC103855867, LOC103855880, LOC103855882,
LOC103855950, LOC103855974, LOC103855984, LOC103856080, LOC103856249, LOC103856268, LOC103856301, LOC103856302, LOC103856304, LOC103856312, LOC103856361, LOC103856362, LOC103856378, LOC103856417, LOC103856429, LOC103856456, LOC103856493, LOC103856528, LOC103856545, LOC103856579, LOC103856708, LOC103856715, LOC103856717, LOC103856720, LOC103856761,
LOC103856800, LOC103856835, LOC103856869, LOC103857063, LOC103857071, LOC103857077, LOC103857182, LOC103857185, LOC103857241, LOC103857243, LOC103857361, LOC103857379, LOC103857383, LOC103857393, LOC103857402, LOC103857404, LOC103857406, LOC103857555, LOC103857579, LOC103857597, LOC103857607, LOC103857624, LOC103857659, LOC103857686, LOC103857702,
LOC103857884, LOC103857886, LOC103857943, LOC103858066, LOC103858068, LOC103858108, LOC103858112, LOC103858114, LOC103858123, LOC103858135, LOC103858136, LOC103858142, LOC103858241, LOC103858446, LOC103858512, LOC103858515, LOC103858540, LOC103858562, LOC103858678, LOC103858682, LOC103858687, LOC103858779, LOC103858848, LOC103858863, LOC103858883,
LOC103858885, LOC103858887, LOC103858900, LOC103858915, LOC103858979, LOC103858984, LOC103858995, LOC103858996, LOC103859024, LOC103859044, LOC103859047, LOC103859057, LOC103859060, LOC103859100, LOC103859102, LOC103859109, LOC103859125, LOC103859128, LOC103859132, LOC103859142, LOC103859174, LOC103859195, LOC103859197, LOC103859198, LOC103859267,
LOC103859286, LOC103859287, LOC103859288, LOC103859293, LOC103859294, LOC103859307, LOC103859308, LOC103859322, LOC103859327, LOC103859328, LOC103859331, LOC103859388, LOC103859409, LOC103859413, LOC103859417, LOC103859418, LOC103859419, LOC103859421, LOC103859454, LOC103859466, LOC103859582, LOC103859616, LOC103859623, LOC103859633, LOC103859721,
LOC103859748, LOC103859752, LOC103859770, LOC103859799, LOC103859808, LOC103859832, LOC103859834, LOC103859855, LOC103859895, LOC103859958, LOC103860039, LOC103860073, LOC103860093, LOC103860154, LOC103860155, LOC103860157, LOC103860158, LOC103860234, LOC103860312, LOC103860319, LOC103860359, LOC103860386, LOC103860413, LOC103860562, LOC103860635,
LOC103860644, LOC103860804, LOC103860826, LOC103860837, LOC103860878, LOC103860907, LOC103860908, LOC103860950, LOC103861040, LOC103861113, LOC103861136, LOC103861234, LOC103861245, LOC103861246, LOC103861247, LOC103861282, LOC103861314, LOC103861488, LOC103861512, LOC103861535, LOC103861594, LOC103861600, LOC103861618, LOC103861630, LOC103861695,
LOC103861832, LOC103861891, LOC103861911, LOC103861952, LOC103862009, LOC103862019, LOC103862024, LOC103862037, LOC103862094, LOC103862112, LOC103862129, LOC103862163, LOC103862165, LOC103862208, LOC103862233, LOC103862248, LOC103862267, LOC103862272, LOC103862295, LOC103862351, LOC103862372, LOC103862411, LOC103862412, LOC103862481, LOC103862490,
LOC103862510, LOC103862617, LOC103862621, LOC103862717, LOC103862719, LOC103862770, LOC103862853, LOC103862891, LOC103862917, LOC103862927, LOC103863020, LOC103863063, LOC103863082, LOC103863124, LOC103863131, LOC103863157, LOC103863158, LOC103863195, LOC103863223, LOC103863245, LOC103863374, LOC103863384, LOC103863405, LOC103863423, LOC103863424,
LOC103863425, LOC103863426, LOC103863427, LOC103863428, LOC103863507, LOC103863591, LOC103863604, LOC103863613, LOC103863649, LOC103863651, LOC103863746, LOC103863807, LOC103863853, LOC103863868, LOC103863944, LOC103864015, LOC103864030, LOC103864032, LOC103864070, LOC103864078, LOC103864088, LOC103864093, LOC103864119, LOC103864160, LOC103864168,
LOC103864169, LOC103864199, LOC103864256, LOC103864260, LOC103864263, LOC103864265, LOC103864291, LOC103864292, LOC103864295, LOC103864343, LOC103864356, LOC103864484, LOC103864509, LOC103864521, LOC103864558, LOC103864699, LOC103864740, LOC103864743, LOC103864783, LOC103864799, LOC103864859, LOC103864873, LOC103864885, LOC103864952, LOC103865027,
LOC103865044, LOC103865085, LOC103865113, LOC103865226, LOC103865283, LOC103865311, LOC103865327, LOC103865340, LOC103865395, LOC103865428, LOC103865431, LOC103865438, LOC103865457, LOC103865484, LOC103865544, LOC103865559, LOC103865588, LOC103865589, LOC103865658, LOC103865704, LOC103865722, LOC103865723, LOC103865746, LOC103865774, LOC103865786,
LOC103865828, LOC103865835, LOC103865855, LOC103865906, LOC103865917, LOC103865964, LOC103865991, LOC103866030, LOC103866102, LOC103866103, LOC103866115, LOC103866208, LOC103866238, LOC103866240, LOC103866241, LOC103866266, LOC103866274, LOC103866282, LOC103866353, LOC103866360, LOC103866365, LOC103866366, LOC103866388, LOC103866410, LOC103866446,
LOC103866460, LOC103866464, LOC103866480, LOC103866495, LOC103866496, LOC103866559, LOC103866607, LOC103866620, LOC103866654, LOC103866694, LOC103866759, LOC103866772, LOC103866774, LOC103866785, LOC103866853, LOC103866875, LOC103866896, LOC103866930, LOC103866931, LOC103866935, LOC103866961, LOC103866981, LOC103867055, LOC103867058, LOC103867085,
LOC103867103, LOC103867114, LOC103867174, LOC103867182, LOC103867272, LOC103867307, LOC103867324, LOC103867378, LOC103867396, LOC103867398, LOC103867471, LOC103867518, LOC103867519, LOC103867521, LOC103867618, LOC103867700, LOC103867702, LOC103867720, LOC103867765, LOC103867816, LOC103867828, LOC103867839, LOC103867877, LOC103867900, LOC103867948,
LOC103867968, LOC103868049, LOC103868064, LOC103868071, LOC103868110, LOC103868190, LOC103868237, LOC103868279, LOC103868359, LOC103868360, LOC103868377, LOC103868378, LOC103868382, LOC103868409, LOC103868498, LOC103868499, LOC103868500, LOC103868550, LOC103868558, LOC103868618, LOC103868622, LOC103868649, LOC103868659, LOC103868789, LOC103868950,
LOC103868951, LOC103868982, LOC103869018, LOC103869034, LOC103869116, LOC103869122, LOC103869362, LOC103869377, LOC103869406, LOC103869412, LOC103869482, LOC103869485, LOC103869531, LOC103869566, LOC103869567, LOC103869578, LOC103869595, LOC103869601, LOC103869694, LOC103869699, LOC103869852, LOC103869868, LOC103869869, LOC103869884, LOC103869944,
LOC103869950, LOC103870004, LOC103870023, LOC103870069, LOC103870102, LOC103870104, LOC103870130, LOC103870195, LOC103870196, LOC103870207, LOC103870222, LOC103870223, LOC103870240, LOC103870254, LOC103870261, LOC103870262, LOC103870293, LOC103870305, LOC103870308, LOC103870388, LOC103870389, LOC103870447, LOC103870448, LOC103870456, LOC103870468,
LOC103870481, LOC103870485, LOC103870511, LOC103870526, LOC103870529, LOC103870533, LOC103870540, LOC103870544, LOC103870581, LOC103870586, LOC103870608, LOC103870609, LOC103870666, LOC103870675, LOC103870702, LOC103870706, LOC103870713, LOC103870725, LOC103870778, LOC103870808, LOC103870829, LOC103870837, LOC103870888, LOC103870915, LOC103870917,
LOC103870966, LOC103870973, LOC103870976, LOC103870986, LOC103871068, LOC103871069, LOC103871093, LOC103871109, LOC103871151, LOC103871190, LOC103871217, LOC103871282, LOC103871347, LOC103871367, LOC103871371, LOC103871373, LOC103871384, LOC103871408, LOC103871434, LOC103871455, LOC103871466, LOC103871480, LOC103871481, LOC103871526, LOC103871585,
LOC103871589, LOC103871590, LOC103871591, LOC103871626, LOC103871750, LOC103871797, LOC103871799, LOC103871813, LOC103871838, LOC103871882, LOC103871885, LOC103871886, LOC103871963, LOC103871964, LOC103872035, LOC103872038, LOC103872046, LOC103872088, LOC103872195, LOC103872208, LOC103872263, LOC103872275, LOC103872305, LOC103872332, LOC103872338,
LOC103872347, LOC103872390, LOC103872472, LOC103872473, LOC103872511, LOC103872571, LOC103872591, LOC103872635, LOC103872709, LOC103872715, LOC103872745, LOC103872763, LOC103872804, LOC103872806, LOC103872846, LOC103872855, LOC103872895, LOC103872950, LOC103873001, LOC103873002, LOC103873014, LOC103873043, LOC103873049, LOC103873141, LOC103873170,
LOC103873188, LOC103873196, LOC103873205, LOC103873224, LOC103873246, LOC103873281, LOC103873398, LOC103873407, LOC103873416, LOC103873560, LOC103873726, LOC103873727, LOC103873743, LOC103873747, LOC103873754, LOC103873755, LOC103873761, LOC103873803, LOC103873835, LOC103873839, LOC103873859, LOC103873861, LOC103873863, LOC103873865, LOC103873870,
LOC103873918, LOC103873938, LOC103873957, LOC103873979, LOC103873992, LOC103874033, LOC103874059, LOC103874147, LOC103874166, LOC103874210, LOC103874225, LOC103874226, LOC103874313, LOC103874343, LOC103874455, LOC103874464, LOC103874525, LOC103874539, LOC103874540, LOC103874564, LOC103874579, LOC103874751, LOC103874756, LOC103874757, LOC103874902,
LOC103874907, LOC103874909, LOC103874914, LOC103874985, LOC103874992, LOC103875031, LOC103875055, LOC103875164, LOC103875220, LOC103875247, LOC103875259, LOC103875287, LOC103875289, LOC103875290, LOC103875346, LOC103875394, LOC103875395, LOC103875404, LOC103875416, LOC103875430, LOC103875460, TRNAC-GCA, TRNAD-GUC, TRNAE-CUC, TRNAF-GAA,
TRNAG-CCC, TRNAH-GUG, TRNAL-AAG, TRNAP-UGG, TRNAQ-CUG, TRNAR-ACG, TRNAR-CCU, TRNAR-UCG, TRNAS-AGA, TRNAS-GCU, TRNAS-UGA, TRNASTOP-CUA, TRNAT-AGU, TRNAT-CGU, TRNAT-UGU, TRNAV-UAC, TRNAY-GUA

Regulon: LOC103851182 targets
Product: ethylene-responsive transcription factor ERF086
